Joubert syndrome
Equus caballus pathway, WikiPathways WP4656
This pathway was inferred from Homo sapiens pathway WP4656.gpml (WP4656_r136252) with a 94.0% conversion rate.
Classified as: signaling pathway; ciliated cell; disease pathway; Joubert syndrome

Joubert syndrome (JS) is a rare hereditary disorder that is classified as a ciliopathy, and is caused by mutations occurring in genes essential for the development and proper functioning of primary cellular cilia. These hair-like structures located on the cell membrane are responsible for detecting and relaying external signals to the interior of the cell. The defining JS feature is the molar tooth sign (MTS), which is the particular manner in which a characteristic malformation of midbrain appears in radiological imaging, and which causes delays in both intellectual and motor development. A visual representation of the pathways underlying JS pathogenesis was synthesized, which might provide a more complete understanding of the disease, possibly aiding in better diagnosis and more successful treatment.
Data collection on the genes, pathways and interactions involved was done through a literature search in combination supported by online databases such as OMIM, STRING and GeneMANIA. The pathway was created using PathVisio version 3.3.0. Nodes were annotated using the appropriate Ensembl, ChEBI, or Uniprot-TrEMBL identifiers and standardized MIM notation was used to visualize the interactions between them.

A final pathway containing 88 unique nodes and 71 interactions was created. The pathway highlights three functional or structural areas of the primary cilium that appear to play important roles in JS pathogenesis, namely the basal body or centriole, the transition zone and ciliary trafficking. Furthermore, two specific complexes seem to be of particular interest; the B9 ciliary complex and the centriolar satellite contain eight and three JS-associated protein respectively. Lastly, the ARL13B-PDE6D-INPP5E signaling network ensures the proper functioning of INPP5E, and enzyme that converts lipid ciliary membrane components. All three proteins have been found to be mutated in JS patients.

How the pathway is wired (the order is not curated; it follows the arrows of the diagram):
1. cGMP is converted to GMP (catalysed by PDE6B:PDE6A complex; PMID 15224133)
2. PtdIns(3,4,5)P3 leads to PtdIns(3,4)P2 (catalysed by INPP5E; PMID 10764818, 10806194)
3. PtdIns(3,4,5)P3 leads to [Phosphoinositides metabolism]
4. PtdIns(3,4)P2 leads to [Phosphoinositides metabolism]
5. RP2 binds UNC119:GTP:ARL3 complex (Binding of RP2 results in breaking of complex.; PMID 18376416)
6. UNC119:GTP:ARL3 complex is converted to GDP:ARL3 complex (PMID 18376416)
7. UNC119:GTP:ARL3 complex is converted to UNC119 (PMID 18376416)
8. PDE6G inhibits PDE6B:PDE6A complex (PMID 15224133)
9. NPHP3 binds UNC119:GTP:ARL3 complex
10. NPHP3 inhibits DVL1 (PMID 18371931)
11. NPHP3 binds CEP164 (PMID 22863007)
12. DVL1 stimulates [Wnt]
13. CEP164 -- CEP164 [nucleus]
14. INVS inhibits DVL1 (PMID 18371931)
15. ARL3 binds RHEB:PDE6D complex (Interaction was found in a M. musculus model.; Binding of ARL3 results in breaking of complex.; PMID 22002721)
16. RHEB:PDE6D complex leads to PDE6D (PMID 22002721)
17. RHEB:PDE6D complex leads to RHEB (PMID 22002721)
18. RHEB stimulates MTOR (PMID 18413257)
19. PtdIns(4,5)P2 leads to [Phosphoinositides metabolism]
20. PtdIns(4,5)P2 is converted to PtdIns4P (catalysed by INPP5E; PMID 26305592)
21. PtdIns4P leads to [Phosphoinositides metabolism]
22. PDE6D stimulates PDE6B:PDE6A complex (PMID 8798640)
23. PDE6D -- PDE6D
24. ARL2 binds RHEB:PDE6D complex (Interaction was found in a M. musculus model.; Binding of ARL2 results in breaking of complex.; PMID 22002721)
25. BBS1 binds RAB3IP (PMID 17574030)
26. GDP:ARL13B complex is converted to GTP:ARL13B complex (PMID 23150559)
27. GTP:ARL13B complex binds INPP5E:PDE6D complex (Binding of ARL13B results in breaking of complex.; PMID 23150559)
28. INPP5E:PDE6D complex is converted to INPP5E (PMID 23150559)
29. INPP5E:PDE6D complex is converted to PDE6D (PMID 23150559)
30. INPP5E binds CEP164 (PMID 23150559)
31. DVL3 stimulates [Wnt]
32. DVL3 binds CEP164 (PMID 22863007)
33. NPHP4:NPHP1 complex binds RPGRIP1L (PMID 21422230, 26982032)
34. TMEM237 binds MYO5A (Interaction established in mouse model; PMID 20375344)
35. TMEM237 binds MYO6 (Interaction established in mouse model; PMID 20375344)
36. TMEM237 binds ARR3 (Interaction established in mouse model; PMID 20375344)
37. TMEM237 inhibits DVL1 (PMID 22152675)
38. TMEM237 inhibits RHOA
39. RHOA stimulates [Wnt]
40. GDP:RAB8A complex is converted to RAB8A:GTP complex (catalysed by RAB3IP; PMID 30843452)
41. RAB8A:GTP complex binds CEP290 (PMID 18694559, 18772192)
42. CEP290 binds PCM1 (PMID 18772192, 21266464)
43. CEP290 -- CEP290 [nucleus]
44. PCM1 binds BBS4 (PMID 15107855, 21266464)
45. CEP290 [nucleus] stimulates ATF4 [nucleus] (PMID 16682973)
46. TMEM216 inhibits DVL1
47. TMEM216 inhibits RHOA (PMID 20512146)
48. TMEM67 inhibits RHOA (PMID 22121117)
49. TMEM67 binds RPGRIP1L (PMID 26982032, 21422230)
50. NIN binds PCM1 (PMID 12403812)
51. OFD1 binds PCM1 (PMID 21266464)
52. OFD1 -- OFD1 [nucleus]
53. CETN1 binds PCM1 (PMID 12403812)
54. MKS1 binds RPGRIP1L (PMID 21422230, 26982032)
55. MKS1 binds FLNA (PMID 22121117)
56. RAB8A binds AHI1 (PMID 19625297)
57. AHI1 binds NPHP1 (Interaction was found in M. musculus.; PMID 21422230, 23532844)
58. CC2D2A binds RPGRIP1L (PMID 21422230, 26982032)
59. CC2D2A binds CEP290 (PMID 18950740)
60. PCNT binds PCM1 (PMID 12403812)
61. PCNT binds CCP110 (PMID 18694559, 16760425)
62. CCP110 inhibits CEP290 (PMID 18694559)
63. B9D2 binds RPGRIP1L (PMID 21422230, 26982032)
64. TCTN1 binds TCTN3 (PMID 21725307)
65. TCTN3 stimulates SHH (Interaction was found in M. musculus.; PMID 28800946)
66. TCTN2 binds TCTN3 (PMID 21725307)
67. B9D1 binds RPGRIP1L (PMID 21422230, 26982032)
68. ZNF423 binds CEP290 (PMID 22863007)
69. ZNF423 -- ZNF423 [nucleus]
70. CETN2 binds CCP110 (PMID 16760425)
71. Calmodulin binds CCP110 (PMID 16760425)
72. NBS:MRE11:RAD50 complex stimulates ATM [nucleus] (PMID 22863007)
73. NBS:MRE11:RAD50 complex binds PARP1 [nucleus] (PMID 22863007)
74. KAT5 [nucleus] stimulates ATM [nucleus] (PMID 22863007)

Also drawn, without a connecting line: KIAA0586; CEP104; TMEM138; ARMC9; CEP41; CEP120; SUFU; PIBF1; CSPP1; CPLANE1

Members (76): TMEM17, TMEM67, TMEM216, KIAA0586, RAB3IP, SUFU, ATF4, CEP97, MYO5A, RHOA, MYO6, ARR3, FLNA, PIBF1, TCTN3, TMEM138, KAT5, PARP1, PCM1, CEP120, PCNT, PDE6B, ATM, NPHP4, SHH, TCTN1, CPLANE1, NIN, CSPP1, TMEM231, ARMC9, ARL13B, CCP110, CEP104, PDE6A, ZNF423, CETN1, CETN2, TMEM237, MRE11, PDE6G, TCTN2, B9D1, RAD50, OFD1, CEP41, NPHP1, AHI1, B9D2, CC2D2A, MKS1, PDE6D, RAB8A, CEP290, CEP164, DVL1, RPGRIP1L, DVL3, BBS4, ARL2, RP2, BBS9, RHEB, BBS5, BBS7, UNC119, ANKS6, NPHP3, MTOR, TTC8, INVS, NEK8, BBS1, BBS2, INPP5E, ARL3

Compounds: GDP (CHEBI:17552), NBS (CHEBI:53174), GMP (CHEBI:16356), cGMP (CHEBI:16356), Calmodulin (CHEBI:3324), GTP (CHEBI:37565), PtdIns4P (CHEBI:17526), PtdIns(3,4,5)P3 (CHEBI:16618), PtdIns(4,5)P2 (CHEBI:18348), PtdIns(3,4)P2 (CHEBI:84247)

Linked pathways: Wnt; Phosphoinositides metabolism
Diagram labels: Ciliary trafficking; JS-associated gene product; Non JS-associated gene product; Metabolite; Pathway; Conversion; Legend; Binding; Activation; Catalysis; Inhibition; Ciliary membrane; Links two identical nodes; Transition zone; Axoneme; Basal body / centriole; Nucleus
Notes on components:
- PCM1: Component of the centriolar satellite.
- OFD1: Component of the centriolar satellite.
- CEP290: Component of the centriolar satellite.
References:
- Kisseleva MV et al. (2000) The isolation and characterization of a cDNA encoding phospholipid-specific inositol polyphosphate 5-phosphatase. J Biol Chem. PMID 10764818
- Gorden NT et al. (2008) CC2D2A is mutated in Joubert syndrome and interacts with the ciliopathy-associated basal body protein CEP290. Am J Hum Genet. PMID 18950740
- Li C et al. (2016) MKS5 and CEP290 Dependent Assembly Pathway of the Ciliary Transition Zone. PLoS Biol. PMID 26982032
- Valente EM et al. (2010) Mutations in TMEM216 perturb ciliogenesis and cause Joubert, Meckel and related syndromes. Nat Genet. PMID 20512146
- Tong SJ et al. (2019) Guanine nucleotide exchange factors activate Rab8a for Toll-like receptor signalling. Small GTPases. PMID 30843452
- Wright KJ et al. (2011) An ARL3-UNC119-RP2 GTPase cycle targets myristoylated NPHP3to the primary cilium. Genes Dev. PMID 22085962
- Tuz K et al. (2013) The Joubert syndrome-associated missense mutation (V443D) in the Abelson-helper integration site 1 (AHI1) protein alters its localization and protein-protein interactions. J Biol Chem. PMID 23532844
- . PMID 23793029
- Ku MC et al. (2003) Poly(ADP-ribose) polymerase 1 interacts with OAZ and regulates BMP-target genes. Biochem Biophys Res Commun. PMID 14623329
- Dammermann A et al. (2002) Assembly of centrosomal proteins and microtubule organization depends on PCM-1. J Cell Biol. PMID 12403812
- Adams M et al. (2012) A meckelin-filamin A interaction mediates ciliogenesis. Hum Mol Genet. PMID 22121117
- Chaki M et al. (2012) Exome capture reveals ZNF423 and CEP164 mutations, linking renal ciliopathies to DNA damage response signaling. Cell. PMID 22863007
- Huang L et al. (2011) TMEM237 is mutated in individuals with a Joubert syndrome related disorder and expands the role of the TMEM family at the ciliary transition zone. Am J Hum Genet. PMID 22152675
- Cote RH (2004) Characteristics of photoreceptor PDE (PDE6): similarities and differences to PDE5. Int J Impot Res. PMID 15224133
- Sayer JA et al. (2006) The centrosomal protein nephrocystin-6 is mutated in Joubert syndrome and activates transcription factor ATF4. Nat Genet. PMID 16682973
- Bergmann C et al. (2008) Loss of nephrocystin-3 function can cause embryonic lethality, Meckel-Gruber-like syndrome, situs inversus, and renal-hepatic-pancreatic dysplasia. Am J Hum Genet. PMID 18371931
- Williams CL et al. (2011) MKS and NPHP modules cooperate to establish basal body/transition zone membrane associations and ciliary gate function during ciliogenesis. J Cell Biol. PMID 21422230
- Garcia-Gonzalo FR et al. (2015) Phosphoinositides Regulate Ciliary Protein Trafficking to Modulate Hedgehog Signaling. Dev Cell. PMID 26305592
- Hanzal-Bayer M et al. (2002) The complex of Arl2-GTP and PDE delta: from structure to function. EMBO J. PMID 11980706
- Garcia-Gonzalo FR et al. (2011) A transition zone complex regulates mammalian ciliogenesis and ciliary membrane composition. Nat Genet. PMID 21725307
- Hsiao YC et al. (2009) Ahi1, whose human ortholog is mutated in Joubert syndrome, is required for Rab8a localization, ciliogenesis and vesicle trafficking. Hum Mol Genet. PMID 19625297
- Florio SK et al. (1996) Solubilization of membrane-bound rod phosphodiesterase by the rod phosphodiesterase recombinant delta subunit. J Biol Chem. PMID 8798640
- Ismail SA et al. (2011) Arl2-GTP and Arl3-GTP regulate a GDI-like transport system for farnesylated cargo. Nat Chem Biol. PMID 22002721
- Tsang WY et al. (2006) CP110 cooperates with two calcium-binding proteins to regulate cytokinesis and genome stability. Mol Biol Cell. PMID 16760425
- Sato T et al. (2008) Characterization of the Rheb-mTOR signaling pathway in mammalian cells: constitutive active mutants of Rheb and mTOR. Methods Enzymol. PMID 18413257
- Kim JC et al. (2004) The Bardet-Biedl protein BBS4 targets cargo to the pericentriolar region and is required for microtubule anchoring and cell cycle progression. Nat Genet. PMID 15107855
- Zuniga FI et al. (2010) Deciphering the structure and function of Als2cr4 in the mouse retina. Invest Ophthalmol Vis Sci. PMID 20375344
- Wang C et al. (2017) Three Tctn proteins are functionally conserved in the regulation of neural tube patterning and Gli3 processing but not ciliogenesis and Hedgehog signaling in the mouse. Dev Biol. PMID 28800946
- Humbert MC et al. (2012) ARL13B, PDE6D, and CEP164 form a functional network for INPP5E ciliary targeting. Proc Natl Acad Sci U S A. PMID 23150559
- Chih B et al. (2011) A ciliopathy complex at the transition zone protects the cilia as a privileged membrane domain. Nat Cell Biol. PMID 22179047
- Veltel S et al. (2008) The retinitis pigmentosa 2 gene product is a GTPase-activating protein for Arf-like 3. Nat Struct Mol Biol. PMID 18376416
- Tsang WY et al. (2008) CP110 suppresses primary cilia formation through its interaction with CEP290, a protein deficient in human ciliary disease. Dev Cell. PMID 18694559
- Kim J et al. (2008) CEP290 interacts with the centriolar satellite component PCM-1 and is required for Rab8 localization to the primary cilium. Hum Mol Genet. PMID 18772192
- Nachury MV et al. (2007) A core complex of BBS proteins cooperates with the GTPase Rab8 to promote ciliary membrane biogenesis. Cell. PMID 17574030
- Lopes CA et al. (2011) Centriolar satellites are assembly points for proteins implicated in human ciliopathies, including oral-facial-digital syndrome 1. J Cell Sci. PMID 21266464
- Kong AM et al. (2000) Cloning and characterization of a 72-kDa inositol-polyphosphate 5-phosphatase localized to the Golgi network. J Biol Chem. PMID 10806194